Organism: Arthrobacter subterraneus. Proteins placed by automatic annotation (unreviewed entries).

Sub-pathway: phenylpyruvate from prephenate
Step 1 of 1: prephenate dehydratase (EC 4.2.1.51). Genes: pheA (SAMN04488693_10757, A0A1G8IKI1)
  prephenate + H(+) = 3-phenylpyruvate + CO2 + H2O [RHEA:21648]

Pathway: L-phenylalanine biosynthesis (amino-acid biosynthesis) in Arthrobacter subterraneus.
